5-phospho-alpha-D-ribose 1-diphosphate biosynthesis in Candidatus Thiodiazotropha endolucinida

Class: Metabolic intermediate biosynthesis. Proteins placed by automatic annotation (unreviewed entries).

Sub-pathway: 5-phospho-alpha-D-ribose 1-diphosphate from D-ribose 5-phosphate (route I)
Step 1 of 1: ribose-phosphate diphosphokinase (EC 2.7.6.1). Genes: prs (CODIS_12980, A0A7Z0VM93)
  D-ribose 5-phosphate + ATP = 5-phospho-alpha-D-ribose 1-diphosphate + AMP + H(+) [RHEA:15609]
